Pyruvate fermentation to lactate in Ignavibacterium album JCM 16511

Class: Fermentation. Proteins placed by automatic annotation (unreviewed entries).

Sub-pathway: (S)-lactate from pyruvate
Step 1 of 1: L-lactate dehydrogenase (EC 1.1.1.27). Genes: ldh (IALB_0057, I0AFL4)
  (S)-lactate + NAD(+) = pyruvate + NADH + H(+) [RHEA:23444]
